# Biotin metabolism - Vibrio aquimaris
KEGG pathway vaq00780
Organism: Vibrio aquimaris (Prokaryotes > Bacteria > other Gammaproteobacteria > Vibrio)
Genes are placed on KEGG's reference pathway by orthology. The organism may not use every step.
Only part of this genome's gene assignments is listed here.
Class: Metabolism > Metabolism of cofactors and vitamins

Biotin biosynthesis, pimeloyl-ACP/CoA => biotin (module M00123, complete in this genome)
1. Pimeloyl-[acyl-carrier protein] => 8-Amino-7-oxononanoate. Pimeloyl-[acyl-carrier protein] + L-Alanine <=> 8-Amino-7-oxononanoate + Acyl-carrier protein + CO2 (R10124, EC 2.3.1.47). Catalysed by 8-amino-7-oxononanoate synthase: bioF (FIV01_05975).
2. New starting compound: Pimeloyl-CoA => 8-Amino-7-oxononanoate. Pimeloyl-CoA + L-Alanine <=> 8-Amino-7-oxononanoate + CoA + CO2 (R03210, EC 2.3.1.47). Catalysed by 8-amino-7-oxononanoate synthase: bioF.
3. 8-Amino-7-oxononanoate => 7,8-Diaminononanoate. S-Adenosyl-L-methionine + 8-Amino-7-oxononanoate <=> S-Adenosyl-4-methylthio-2-oxobutanoate + 7,8-Diaminononanoate (R03231, EC 2.6.1.62). Catalysed by adenosylmethionine---8-amino-7-oxononanoate aminotransferase: bioA1 (FIV01_05965).
4. 7,8-Diaminononanoate => Dethiobiotin. ATP + 7,8-Diaminononanoate + CO2 <=> ADP + Orthophosphate + Dethiobiotin (R03182, EC 6.3.3.3). Catalysed by dethiobiotin synthetase: bioD1 (FIV01_05985).
5. Dethiobiotin => Biotin. Dethiobiotin + Sulfur donor + 2 S-Adenosyl-L-methionine + 2 e- + 2 H+ <=> Biotin + 2 L-Methionine + 2 5'-Deoxyadenosine (R01078, EC 2.8.1.6). Catalysed by biotin synthase: bioB2 (FIV01_05970).

Pimeloyl-ACP biosynthesis, BioC-BioH pathway, malonyl-ACP => pimeloyl-ACP (module M00572, partly present)
1. Malonyl-[acyl-carrier protein] => Malonyl-[acp] methyl ester. S-Adenosyl-L-methionine + Malonyl-[acyl-carrier protein] <=> S-Adenosyl-L-homocysteine + Malonyl-[acp] methyl ester (R09543, EC 2.1.1.197). Catalysed by malonyl-CoA O-methyltransferase: bioC1 (FIV01_05980).
2. Malonyl-[acp] methyl ester => 3-Ketoglutaryl-[acp] methyl ester. Malonyl-[acp] methyl ester + Malonyl-[acyl-carrier protein] <=> 3-Ketoglutaryl-[acp] methyl ester + CO2 + Acyl-carrier protein (R10115, EC 2.3.1.179, 2.3.1.41). Catalysed by 3-oxoacyl-[acyl-carrier-protein] synthase I: fabB (FIV01_10550); 3-oxoacyl-[acyl-carrier-protein] synthase II: fabF (FIV01_09855).
3. 3-Ketoglutaryl-[acp] methyl ester => 3-Hydroxyglutaryl-[acp] methyl ester. 3-Ketoglutaryl-[acp] methyl ester + NADPH + H+ <=> 3-Hydroxyglutaryl-[acp] methyl ester + NADP+ (R10116, EC 1.1.1.100). Catalysed by 3-oxoacyl-[acyl-carrier protein] reductase: fabG1 (FIV01_09865), fabG2 (FIV01_15990).
4. 3-Hydroxyglutaryl-[acp] methyl ester => Enoylglutaryl-[acp] methyl ester. 3-Hydroxyglutaryl-[acp] methyl ester <=> Enoylglutaryl-[acp] methyl ester + H2O (R10117, EC 4.2.1.59). Catalysed by 3-hydroxyacyl-[acyl-carrier-protein] dehydratase: fabZ (FIV01_11185).
5. Enoylglutaryl-[acp] methyl ester => Glutaryl-[acp] methyl ester. Reaction R10118.
6. Glutaryl-[acp] methyl ester => 3-Ketopimeloyl-[acp] methyl ester. Glutaryl-[acp] methyl ester + Malonyl-[acyl-carrier protein] <=> 3-Ketopimeloyl-[acp] methyl ester + CO2 + Acyl-carrier protein (R10119, EC 2.3.1.179, 2.3.1.41). Catalysed by 3-oxoacyl-[acyl-carrier-protein] synthase I: fabB; 3-oxoacyl-[acyl-carrier-protein] synthase II: fabF.
7. 3-Ketopimeloyl-[acp] methyl ester => 3-Hydroxypimeloyl-[acp] methyl ester. 3-Ketopimeloyl-[acp] methyl ester + NADPH + H+ <=> 3-Hydroxypimeloyl-[acp] methyl ester + NADP+ (R10120, EC 1.1.1.100). Catalysed by 3-oxoacyl-[acyl-carrier protein] reductase: fabG1, fabG2.
8. 3-Hydroxypimeloyl-[acp] methyl ester => Enoylpimeloyl-[acp] methyl ester. 3-Hydroxypimeloyl-[acp] methyl ester <=> Enoylpimeloyl-[acp] methyl ester + H2O (R10121, EC 4.2.1.59). Catalysed by 3-hydroxyacyl-[acyl-carrier-protein] dehydratase: fabZ.
9. Enoylpimeloyl-[acp] methyl ester => Pimeloyl-[acyl-carrier protein] methyl ester. Reaction R10122.
10. Pimeloyl-[acyl-carrier protein] methyl ester => Pimeloyl-[acyl-carrier protein]. Pimeloyl-[acyl-carrier protein] methyl ester + H2O <=> Pimeloyl-[acyl-carrier protein] + Methanol (R09725, EC 3.1.1.85). Catalysed by pimeloyl-[acyl-carrier protein] methyl ester esterase: bioH1 (FIV01_00605).

Further reactions
* 8-Amino-7-(carboxyamino)nonanoate => Dethiobiotin. 8-Amino-7-(carboxyamino)nonanoate + ATP <=> Dethiobiotin + ADP + Orthophosphate (R12934, EC 6.3.3.3). Catalysed by dethiobiotin synthetase: bioD1.
* Biotin => Biotinyl-5'-AMP. ATP + Biotin <=> Diphosphate + Biotinyl-5'-AMP (R01074, EC 6.3.4.15). Catalysed by BirA family transcriptional regulator, biotin operon repressor / biotin---[acetyl-CoA-carboxylase] ligase: birA1 (FIV01_00835).
* Biotinyl-5'-AMP => Holo-[carboxylase]. Biotinyl-5'-AMP + Apo-[carboxylase] <=> AMP + Holo-[carboxylase] (R05145, EC 6.3.4.15). Catalysed by BirA family transcriptional regulator, biotin operon repressor / biotin---[acetyl-CoA-carboxylase] ligase: birA1.

Modules complete in this genome
* Biotin biosynthesis, pimeloyl-ACP/CoA => biotin (M00123)
